One subsystem of AGORA2 Lachnospiraceae bacterium 2 1 58FAA, a genome-scale metabolic model of Lachnospiraceae bacterium 2 1 58FAA, version 2.01: 14 reactions and 17 genes.
Reactions are grouped by the subsystem they have in other AGORA2 strains.

1. 1,4-beta-D-Glucan glucohydrolase, EC 3.2.1.21
   cellobiose + Water -> 2 D-glucose  (cytoplasm)
   Genes: HMPREF0991_RS14710 or HMPREF0991_RS03310 or HMPREF0991_RS11595 or HMPREF0991_RS11580 or HMPREF0991_RS10415 or HMPREF0991_RS14500 or HMPREF0991_RS07650 or HMPREF0991_RS14690
   MetaNetX MNXR6106

2. beta-glucosidase (methyl-alpha-D-glucoside), EC 3.2.1.21
   Water + alpha-Methyl-D-glucoside <-> D-glucose + methanol  (cytoplasm)
   Genes: HMPREF0991_RS14690 or HMPREF0991_RS07650 or HMPREF0991_RS10415 or HMPREF0991_RS14500 or HMPREF0991_RS11580 or HMPREF0991_RS11595 or HMPREF0991_RS03310 or HMPREF0991_RS14710
   MetaNetX MNXR94312

3. beta-glucosidase, EC 3.2.1.21
   Water + beta-Methylglucoside <-> D-glucose + methanol  (cytoplasm)
   Genes: HMPREF0991_RS03310 or HMPREF0991_RS14710 or HMPREF0991_RS11595 or HMPREF0991_RS11580 or HMPREF0991_RS10415 or HMPREF0991_RS14500 or HMPREF0991_RS07650 or HMPREF0991_RS14690
   MetaNetX MNXR94313

4. Maltodextrin glucosidase (dextrin), EC 3.2.1.20
   Dextrin + 5 Water -> 6 D-glucose  (cytoplasm)
   Genes: HMPREF0991_RS10300 or HMPREF0991_RS15560
   MetaNetX MNXR94314

5. beta-fructofuranosidase, EC 3.2.1.26
   Water + Sucrose 6-phosphate -> D-Fructose + D-Glucose 6-phosphate  (cytoplasm)
   Genes: HMPREF0991_RS15545 or HMPREF0991_RS08020 or HMPREF0991_RS02940
   MetaNetX MNXR82862

6. glycogen synthase (ADPGlc), EC 2.4.1.21
   ADP alpha-D-glucoside(2-) -> ADP + Glycogen + proton  (cytoplasm)
   Genes: HMPREF0991_RS15150
   MetaNetX MNXR80378

7. glycogen phosphorylase
   Glycogen + hydrogenphosphate -> D-Glucose 1-phosphate  (cytoplasm)
   Genes: HMPREF0991_RS10320 or HMPREF0991_RS03880
   MetaNetX MNXR93939

8. Isomaltose 6-alpha-D-glucanohydrolase, EC 3.2.1.10
   Water + Isomaltose, Brachiose -> 2 D-glucose  (cytoplasm)
   Genes: HMPREF0991_RS10300 or HMPREF0991_RS15560
   MetaNetX MNXR93734

9. Maltodextrin glucosidase (maltoheptaose), EC 3.2.1.1
   Water + maltoheptaose -> D-glucose + Maltohexaose  (cytoplasm)
   Genes: HMPREF0991_RS15560 or HMPREF0991_RS10300
   MetaNetX MNXR94230

10. Maltodextrin glucosidase (maltohexaose), EC 3.2.1.1
   Water + Maltohexaose -> D-glucose + maltopentaose  (cytoplasm)
   Genes: HMPREF0991_RS10300 or HMPREF0991_RS15560
   MetaNetX MNXR94229

11. Maltodextrin glucosidase (maltopentaose), EC 3.2.1.1
   Water + maltopentaose -> D-glucose + Maltotetraose  (cytoplasm)
   Genes: HMPREF0991_RS10300 or HMPREF0991_RS15560
   MetaNetX MNXR93798

12. Maltodextrin glucosidase (maltotetraose), EC 3.2.1.1
   Water + Maltotetraose -> D-glucose + maltotriose  (cytoplasm)
   Genes: HMPREF0991_RS15560 or HMPREF0991_RS10300
   MetaNetX MNXR94228

13. Maltodextrin Glucosidase (Maltotriose), EC 3.2.1.20
   Water + maltotriose -> D-glucose + Maltose  (cytoplasm)
   Genes: HMPREF0991_RS15560 or HMPREF0991_RS10300
   MetaNetX MNXR101619

14. Alpha-Glucosidase, EC 3.2.1.20
   Water + Maltose -> 2 D-glucose  (cytoplasm)
   Genes: HMPREF0991_RS15560 or HMPREF0991_RS10300 or HMPREF0991_RS09405
   KEGG R00028; MetaNetX MNXR101350

Genes: HMPREF0991_RS14710, HMPREF0991_RS03310, HMPREF0991_RS11595, HMPREF0991_RS11580, HMPREF0991_RS10415, HMPREF0991_RS14500, HMPREF0991_RS07650, HMPREF0991_RS14690, HMPREF0991_RS10300, HMPREF0991_RS15560, HMPREF0991_RS15545, HMPREF0991_RS08020, HMPREF0991_RS02940, HMPREF0991_RS10320, HMPREF0991_RS03880, HMPREF0991_RS15150, HMPREF0991_RS09405

Subsystem: Starch and sucrose metabolism